MapMan bin: Secondary metabolism > phenolics > flavonoid biosynthesis > polyketide/acetate pathway
Species: Chara braunii
Database: MapMan bin assignment (PLAZA 5.0)
Identifier: 9.2.2.1
Parent bin: Secondary metabolism > phenolics > flavonoid biosynthesis
Child terms with annotated genes: Secondary metabolism > phenolics > flavonoid biosynthesis > polyketide/acetate pathway > 3-ketoacyl-CoA thiolase (KAT) (1); Secondary metabolism > phenolics > flavonoid biosynthesis > polyketide/acetate pathway > acetyl-CoA carboxylase (ACC) (1)

Secondary metabolism > phenolics > flavonoid biosynthesis > polyketide/acetate pathway > 3-ketoacyl-CoA thiolase (KAT) (1):
CBR_g23517

Secondary metabolism > phenolics > flavonoid biosynthesis > polyketide/acetate pathway > acetyl-CoA carboxylase (ACC) (1):
CBR_g21136
